Organism: Bombus vosnesenskii. Proteins placed by automatic annotation (unreviewed entries).

Member: L-serine-phosphatidylethanolamine phosphatidyltransferase (EC 2.7.8.29). Genes: LOC117233023 (A0A6J3K6S2)
  a 1,2-diacyl-sn-glycero-3-phosphoethanolamine + L-serine = a 1,2-diacyl-sn-glycero-3-phospho-L-serine + ethanolamine [RHEA:27606]

Pathway: phosphatidylserine biosynthesis (phospholipid metabolism) in Bombus vosnesenskii.
